Organism: Methylocystis bryophila. Proteins placed by automatic annotation (unreviewed entries).

Other members. Genes: acpP (B1812_14815, A0A1W6MX05)

Pathway: KDO(2)-lipid A biosynthesis (glycolipid biosynthesis) in Methylocystis bryophila.
